EMBL GEMs Virgibacillus subterraneus CGMCC 1 7734: Pentose phosphate pathway
Organism: Virgibacillus subterraneus CGMCC 1 7734
10 reactions and 10 genes.
The model file names no subsystems; reactions are grouped by the subsystem or pathway that their identifiers have in BiGG, VMH, KEGG or MetaCyc, so a group may be only a fragment of its pathway.

1. 2-dehydro-3-deoxy-phosphogluconate aldolase, EC 4.1.2.55
   2-Dehydro-3-deoxy-D-gluconate 6-phosphate → Glyceraldehyde 3-phosphate + Pyruvate  (cytosol)
   Genes: WP_092491797.1 or WP_092502651.1

2. Transaldolase, EC 2.2.1.2
   Glyceraldehyde 3-phosphate + Sedoheptulose 7-phosphate ⇌ D-Erythrose 4-phosphate + D-Fructose 6-phosphate  (cytosol)
   Genes: WP_092502252.1

3. Sedoheptulose 1,7-bisphosphate D-glyceraldehyde-3-phosphate-lyase, EC 4.1.2.13
   Sedoheptulose 1,7-bisphosphate ⇌ Dihydroxyacetone phosphate + D-Erythrose 4-phosphate  (cytosol)
   Genes: WP_092502832.1

4. Transketolase, EC 2.2.1.1
   D-Erythrose 4-phosphate + D-Xylulose 5-phosphate ⇌ D-Fructose 6-phosphate + Glyceraldehyde 3-phosphate  (cytosol)
   Genes: WP_092492859.1

5. Transketolase, EC 2.2.1.1
   Alpha-D-Ribose 5-phosphate + D-Xylulose 5-phosphate ⇌ Glyceraldehyde 3-phosphate + Sedoheptulose 7-phosphate  (cytosol)
   Genes: WP_092492859.1

6. Phosphofructokinase (s7p), EC 2.7.1.11
   ATP + Sedoheptulose 7-phosphate → ADP + H+ + Sedoheptulose 1,7-bisphosphate  (cytosol)

7. Glucose 6 phosphate isomerase, EC 5.3.1.9
   D-Glucose 6-phosphate ⇌ Beta D glucose 6 phosphate  (cytosol)
   Genes: WP_092503323.1

8. Phosphogluconate dehydrogenase, EC 1.1.1.44
   6-Phospho-D-gluconate + NADP+ → CO2 + NADPH + D-Ribulose 5-phosphate  (cytosol)
   Genes: WP_092502645.1

9. Ribulose 5-phosphate 3-epimerase, EC 5.1.3.1
   D-Ribulose 5-phosphate ⇌ D-Xylulose 5-phosphate  (cytosol)
   Genes: WP_092492995.1

10. Ribose-5-phosphate isomerase, EC 5.3.1.6
   Alpha-D-Ribose 5-phosphate ⇌ D-Ribulose 5-phosphate  (cytosol)
   Genes: WP_092502264.1 or WP_092502665.1